L-proline biosynthesis in Micromonospora deserti

Class: Amino-acid biosynthesis. Proteins placed by automatic annotation (unreviewed entries).

Sub-pathway: L-glutamate 5-semialdehyde from L-glutamate
Step 1 of 2: glutamate 5-kinase (EC 2.7.2.11). Genes: proB (C1I99_18920, A0A2W2C5H5)
  L-glutamate + ATP = L-glutamyl 5-phosphate + ADP [RHEA:14877]
Step 2 of 2: glutamate-5-semialdehyde dehydrogenase (EC 1.2.1.41). Genes: proA (C1I99_18925, A0A2W2DCF3), proA (C1I99_02155, A0A2W2DNR8)
  L-glutamate 5-semialdehyde + phosphate + NADP(+) = L-glutamyl 5-phosphate + NADPH + H(+) [RHEA:19541]

Sub-pathway: L-proline from L-glutamate 5-semialdehyde
Step 1 of 1: pyrroline-5-carboxylate reductase (EC 1.5.1.2). Genes: proC (C1I99_18605, A0A2W2D4L6)
  L-proline + NADP(+) = (S)-1-pyrroline-5-carboxylate + NADPH + 2 H(+) [RHEA:14109]
  L-proline + NAD(+) = (S)-1-pyrroline-5-carboxylate + NADH + 2 H(+) [RHEA:14105]

Not placed at a step:
Other members. Genes: rocD (C1I99_25940, A0A2W2CAE1)
